EMBL GEMs Arenimonas malthae CC JY 1: Lipids
Organism: Arenimonas malthae CC JY 1
6 reactions and 3 genes.
The model file names no subsystems; reactions are grouped by the subsystem or pathway that their identifiers have in BiGG, VMH, KEGG or MetaCyc, so a group may be only a fragment of its pathway.

1. Acetyl CoA C acyltransferase  decanoyl CoA, EC 2.3.1.16
   Acetyl-CoA + Decanoyl CoA ⇌ 3-Oxododecanoyl-CoA + CoA  (cytosol)
   Genes: WP_043799536.1

2. Acetyl CoA C acyltransferase  dodecanoyl CoA
   Acetyl-CoA + Dodecanoyl CoA n C120CoA ⇌ 3-Oxotetradecanoyl-CoA + CoA  (cytosol)
   Genes: WP_043799536.1

3. Acyl CoA dehydrogenase  2 methylbutnoyl CoA, EC 1.3.99.2
   O2 + 2 2-Methylbutanoyl-CoA → 2 H2O + 2 Trans-2-Methylbut-2-enoyl-CoA  (cytosol)
   Genes: WP_043801280.1

4. Acyl CoA dehydrogenase  decanoyl CoA, EC 1.1.1, 1.3.99.3
   NAD+ + Decanoyl CoA ⇌ Trans-Dec-2-enoyl-CoA + H+ + NADH  (cytosol)
   Genes: WP_043801280.1

5. Acyl CoA dehydrogenase  dodecanoyl CoA
   NAD+ + Dodecanoyl CoA n C120CoA ⇌ H+ + NADH + Trans Dodec 2 enoyl CoA  (cytosol)
   Genes: WP_043801280.1

6. 3 hydroxyacyl CoA dehydrogenase
   NAD+ + 3-Hydroxy-2-methylpropanoate → H+ + NADH + S Methylmalonate semialdehyde  (cytosol)
   Genes: WP_043799534.1

Genes: WP_043799536.1, WP_043801280.1, WP_043799534.1